AGORA2 Microvirga massiliensis JC119: Tryptophan metabolism
Organism: Microvirga massiliensis JC119
12 reactions and 18 genes.
Reactions are grouped by the subsystem they have in other AGORA2 strains.

1. Acetyl Coenzyme A C-Acetyltransferase, EC 2.3.1.9
   2 Acetyl-CoA ⇌ Acetoacetyl-CoA + CoA  (cytoplasm)
   Genes: BN1233_RS36365 or BN1233_RS21265 or BN1233_RS02785 or BN1233_RS15415 or BN1233_RS34735 or BN1233_RS34735 or BN1233_RS14460 or BN1233_RS03375 or BN1233_RS15415 or BN1233_RS21265

2. anthranilate synthase, EC 4.1.3.27
   chorismate + L-glutamine → anthranilate + L-glutamate + H+ + Pyruvate  (cytoplasm)
   Genes: (BN1233_RS19050 or BN1233_RS39540) and BN1233_RS19045

3. anthranilate phosphoribosyltransferase, EC 2.4.2.18
   anthranilate + 5-Phospho-alpha-D-ribose 1-diphosphate → Diphosphate + N-(5-Phospho-D-ribosyl)anthranilate  (cytoplasm)
   Genes: BN1233_RS19055

4. phosphoribosylanthranilate isomerase, EC 5.3.1.24
   N-(5-Phospho-D-ribosyl)anthranilate ⇌ 1-(2-Carboxyphenylamino)-1-deoxy-D-ribulose 5-phosphate  (cytoplasm)
   Genes: BN1233_RS13220

5. indole-3-glycerol-phosphate synthase, EC 4.1.1.48
   1-(2-Carboxyphenylamino)-1-deoxy-D-ribulose 5-phosphate + H+ → C-(3-Indolyl)-glycerol 3-phosphate + CO2 + H2O  (cytoplasm)
   Genes: BN1233_RS19060

6. tryptophan synthase (indoleglycerol phosphate), EC 4.2.1.20
   C-(3-Indolyl)-glycerol 3-phosphate + L-serine → Glyceraldehyde 3-phosphate + H2O + L-tryptophan  (cytoplasm)
   Genes: BN1233_RS13225 and BN1233_RS13230

7. (1S,2R)-1-C-(indol-3-yl)glycerol 3-phosphate, EC 4.2.1.20
   C-(3-Indolyl)-glycerol 3-phosphate ⇌ Glyceraldehyde 3-phosphate + Indole  (cytoplasm)
   Genes: BN1233_RS13225 and BN1233_RS13230

8. tryptophan synthase (indole), EC 4.2.1.122, 4.2.1.20
   Indole + L-serine → H2O + L-tryptophan  (cytoplasm)
   Genes: BN1233_RS13225 and BN1233_RS13230

9. L-Tryptophan Decarboxy-Lyase, EC 4.1.1.28
   H+ + L-tryptophan → CO2 + Tryptamine  (cytoplasm)
   Genes: BN1233_RS15265

10. L-Tryptophan:Oxygen 2, 3-Oxidoreductase (Decyclizing), EC 1.13.11.11, 1.13.11.52
   O2 + L-tryptophan → N-formyl-L-kynurenine  (cytoplasm)
   Genes: BN1233_RS11815

11. N-Formyl-L-Kynurenine Amidohydrolase, EC 3.5.1.9
   N-formyl-L-kynurenine + H2O → L-kynurenine + Formate + H+  (cytoplasm)
   Genes: BN1233_RS38255

12. anthranilate synthase 2, EC 4.1.3.27
   chorismate + Ammonium → anthranilate + H2O + H+ + Pyruvate  (cytoplasm)
   Genes: BN1233_RS19045 and (BN1233_RS39540 or BN1233_RS19050)